Valine, leucine and isoleucine biosynthesis - Trametes versicolor
KEGG pathway tvs00290
Organism: Trametes versicolor (Eukaryotes > Fungi > Basidiomycetes > Agaricomycetes)
Genes are placed on KEGG's reference pathway by orthology. The organism may not use every step.
Class: Metabolism > Amino acid metabolism

Valine/isoleucine biosynthesis, pyruvate => valine / 2-oxobutanoate => isoleucine (module M00019, complete in this genome):
(1) Pyruvate => (S)-2-Acetolactate. (S)-2-Acetolactate + CO2 <=> 2 Pyruvate (R00226, EC 2.2.1.6). Catalysed by acetolactate synthase I/II/III large subunit: TRAVEDRAFT_119185; acetolactate synthase I/III small subunit: TRAVEDRAFT_43512.
(2) (S)-2-Acetolactate <=> 3-Hydroxy-3-methyl-2-oxobutanoic acid (R05071, EC 1.1.1.86). Catalysed by ketol-acid reductoisomerase: TRAVEDRAFT_126792.
(3) 3-Hydroxy-3-methyl-2-oxobutanoic acid <=> (R)-2,3-Dihydroxy-3-methylbutanoate. (R)-2,3-Dihydroxy-3-methylbutanoate + NADP+ <=> 3-Hydroxy-3-methyl-2-oxobutanoic acid + NADPH + H+ (R04440, EC 1.1.1.86). Catalysed by ketol-acid reductoisomerase: TRAVEDRAFT_126792.
Alternative to steps 2-3: (S)-2-Acetolactate => (R)-2,3-Dihydroxy-3-methylbutanoate. (R)-2,3-Dihydroxy-3-methylbutanoate + NADP+ <=> (S)-2-Acetolactate + NADPH + H+ (R04439, EC 1.1.1.86). Catalysed by ketol-acid reductoisomerase: TRAVEDRAFT_126792.
(4) (R)-2,3-Dihydroxy-3-methylbutanoate => 3-Methyl-2-oxobutanoic acid. (R)-2,3-Dihydroxy-3-methylbutanoate <=> 3-Methyl-2-oxobutanoic acid + H2O (R04441, EC 4.2.1.9). Catalysed by dihydroxy-acid dehydratase: TRAVEDRAFT_112760, TRAVEDRAFT_71513.
(5) 3-Methyl-2-oxobutanoic acid => L-Valine. L-Valine + 2-Oxoglutarate <=> 3-Methyl-2-oxobutanoic acid + L-Glutamate (R01214, EC 2.6.1.42). Catalysed by branched-chain amino acid aminotransferase: TRAVEDRAFT_43162, TRAVEDRAFT_108904, TRAVEDRAFT_49516.
(6) New starting compound: 2-Oxobutanoate => (S)-2-Aceto-2-hydroxybutanoate. Pyruvate + 2-Oxobutanoate <=> (S)-2-Aceto-2-hydroxybutanoate + CO2 (R08648, EC 2.2.1.6). Catalysed by acetolactate synthase I/II/III large subunit: TRAVEDRAFT_119185; acetolactate synthase I/III small subunit: TRAVEDRAFT_43512.
(7) (S)-2-Aceto-2-hydroxybutanoate <=> (R)-3-Hydroxy-3-methyl-2-oxopentanoate (R05069, EC 1.1.1.86). Catalysed by ketol-acid reductoisomerase: TRAVEDRAFT_126792.
(8) (R)-3-Hydroxy-3-methyl-2-oxopentanoate <=> (R)-2,3-Dihydroxy-3-methylpentanoate. (R)-2,3-Dihydroxy-3-methylpentanoate + NADP+ <=> (R)-3-Hydroxy-3-methyl-2-oxopentanoate + NADPH + H+ (R05068, EC 1.1.1.86). Catalysed by ketol-acid reductoisomerase: TRAVEDRAFT_126792.
(9) (R)-2,3-Dihydroxy-3-methylpentanoate => (S)-3-Methyl-2-oxopentanoic acid. (R)-2,3-Dihydroxy-3-methylpentanoate <=> (S)-3-Methyl-2-oxopentanoic acid + H2O (R05070, EC 4.2.1.9). Catalysed by dihydroxy-acid dehydratase: TRAVEDRAFT_112760, TRAVEDRAFT_71513.
(10) (S)-3-Methyl-2-oxopentanoic acid => L-Isoleucine. L-Isoleucine + 2-Oxoglutarate <=> (S)-3-Methyl-2-oxopentanoic acid + L-Glutamate (R02199, EC 2.6.1.42). Catalysed by branched-chain amino acid aminotransferase: TRAVEDRAFT_43162, TRAVEDRAFT_108904, TRAVEDRAFT_49516.

Leucine biosynthesis, 2-oxoisovalerate => 2-oxoisocaproate (module M00432, complete in this genome):
(1) 3-Methyl-2-oxobutanoic acid + Acetyl-CoA => alpha-Isopropylmalate. alpha-Isopropylmalate + CoA <=> Acetyl-CoA + 3-Methyl-2-oxobutanoic acid + H2O (R01213, EC 2.3.3.13). Catalysed by 2-isopropylmalate synthase: TRAVEDRAFT_36100.
(2) alpha-Isopropylmalate <=> (2R,3S)-3-Isopropylmalate. alpha-Isopropylmalate <=> 2-Isopropylmaleate + H2O (R03968, EC 4.2.1.33). Catalysed by 3-isopropylmalate dehydratase: TRAVEDRAFT_163369, TRAVEDRAFT_39797. Then: (2R,3S)-3-Isopropylmalate <=> 2-Isopropylmaleate + H2O (R04001, EC 4.2.1.33). Catalysed by 3-isopropylmalate dehydratase: TRAVEDRAFT_163369, TRAVEDRAFT_39797.
(3) (2R,3S)-3-Isopropylmalate => 4-Methyl-2-oxopentanoate. (2R,3S)-3-Isopropylmalate + NAD+ <=> (2S)-2-Isopropyl-3-oxosuccinate + NADH + H+ (R04426, EC 1.1.1.85). Catalysed by 3-isopropylmalate dehydrogenase: TRAVEDRAFT_44509. Then: 4-Methyl-2-oxopentanoate + CO2 <=> (2S)-2-Isopropyl-3-oxosuccinate (R01652). Non-enzymatic.

Further reactions:
L-Threonine => 2-Oxobutanoate. L-Threonine <=> 2-Oxobutanoate + Ammonia (R00996, EC 4.3.1.19). Catalysed by threonine dehydratase: TRAVEDRAFT_160600; L-serine/L-threonine ammonia-lyase: TRAVEDRAFT_36244, TRAVEDRAFT_120300.
D-erythro-3-Methylmalate => 2-Oxobutanoate. 2-Oxobutanoate + CO2 + NADH + H+ <=> D-erythro-3-Methylmalate + NAD+ (R00994, EC 1.1.1.85). Catalysed by 3-isopropylmalate dehydrogenase: TRAVEDRAFT_44509.
L-Leucine <=> 4-Methyl-2-oxopentanoate. L-Leucine + 2-Oxoglutarate <=> 4-Methyl-2-oxopentanoate + L-Glutamate (R01090, EC 2.6.1.42). Catalysed by branched-chain amino acid aminotransferase: TRAVEDRAFT_43162, TRAVEDRAFT_108904, TRAVEDRAFT_49516.

Compounds on the reference map, across all species:
Pyruvate; Acetyl-CoA; 2-Oxobutanoate; L-Leucine; 3-Methyl-2-oxobutanoic acid; L-Valine; L-Threonine; 4-Methyl-2-oxopentanoate; L-Isoleucine; (S)-3-Methyl-2-oxopentanoic acid; 2-Methylmaleate; alpha-Isopropylmalate; (R)-2-Methylmalate; 2-Isopropylmaleate; 3-Hydroxy-3-methyl-2-oxobutanoic acid; (2S)-2-Isopropyl-3-oxosuccinate; (R)-2,3-Dihydroxy-3-methylbutanoate; (2R,3S)-3-Isopropylmalate; (S)-2-Aceto-2-hydroxybutanoate; (R)-2,3-Dihydroxy-3-methylpentanoate; (S)-2-Acetolactate; D-erythro-3-Methylmalate; (R)-3-Hydroxy-3-methyl-2-oxopentanoate

Modules complete in this genome:
Valine/isoleucine biosynthesis, pyruvate => valine / 2-oxobutanoate => isoleucine (M00019)
Isoleucine biosynthesis, threonine => 2-oxobutanoate => isoleucine (M00570)
Leucine biosynthesis, 2-oxoisovalerate => 2-oxoisocaproate (M00432)

Related pathways:
Glycine, serine and threonine metabolism; Valine, leucine and isoleucine degradation; Pyruvate metabolism
